Carbon fixation in photosynthetic organisms - Yoonia rhodophyticola
KEGG pathway yrh00710
Organism: Yoonia rhodophyticola (Prokaryotes > Bacteria > Alphaproteobacteria > Yoonia)
Projected from a reference pathway through KEGG orthologs, so not all of it need apply to this organism.
Only part of this genome's gene assignments is listed here.
Class: Metabolism > Energy metabolism

Reductive pentose phosphate cycle (Calvin cycle) (module M00165, partly present)
1) CO2 + D-Ribulose 1,5-bisphosphate => 3-Phospho-D-glycerate. Reaction R00024.
2) 3-Phospho-D-glycerate => 3-Phospho-D-glyceroyl phosphate. ATP + 3-Phospho-D-glycerate <=> ADP + 3-Phospho-D-glyceroyl phosphate (R01512, EC 2.7.2.3). Catalysed by phosphoglycerate kinase: pgk (AABB31_13500).
3) 3-Phospho-D-glyceroyl phosphate => D-Glyceraldehyde 3-phosphate. Reaction R01061 or R01063.
4) D-Glyceraldehyde 3-phosphate <=> Glycerone phosphate (R01015, EC 5.3.1.1). Catalysed by triosephosphate isomerase (TIM): tpiA (AABB31_13690).
5) D-Glyceraldehyde 3-phosphate + Glycerone phosphate => D-Fructose 1,6-bisphosphate. D-Fructose 1,6-bisphosphate <=> Glycerone phosphate + D-Glyceraldehyde 3-phosphate (R01068, EC 4.1.2.13). Catalysed by fructose-bisphosphate aldolase, class I: AABB31_13485.
6) D-Fructose 1,6-bisphosphate => D-Fructose 6-phosphate. D-Fructose 1,6-bisphosphate + H2O <=> D-Fructose 6-phosphate + Orthophosphate (R00762, EC 3.1.3.11). Catalysed by fructose-1,6-bisphosphatase II / sedoheptulose-1,7-bisphosphatase: glpX (AABB31_11240).
7) D-Fructose 6-phosphate + D-Glyceraldehyde 3-phosphate <=> D-Erythrose 4-phosphate + D-Xylulose 5-phosphate (R01067, EC 2.2.1.1). Catalysed by transketolase: tkt (AABB31_16525).
8) D-Erythrose 4-phosphate + Glycerone phosphate => Sedoheptulose 1,7-bisphosphate. Sedoheptulose 1,7-bisphosphate <=> Glycerone phosphate + D-Erythrose 4-phosphate (R01829, EC 4.1.2.13). Catalysed by fructose-bisphosphate aldolase, class I: AABB31_13485.
9) From the product of step 7: D-Erythrose 4-phosphate + D-Fructose 6-phosphate => Sedoheptulose 7-phosphate + D-Glyceraldehyde 3-phosphate. Sedoheptulose 7-phosphate + D-Glyceraldehyde 3-phosphate <=> D-Erythrose 4-phosphate + D-Fructose 6-phosphate (R08575, EC 2.2.1.2). Catalysed by transaldolase: fsa (AABB31_10105).
10) From the product of step 8: Sedoheptulose 1,7-bisphosphate => Sedoheptulose 7-phosphate. Sedoheptulose 1,7-bisphosphate + H2O <=> Sedoheptulose 7-phosphate + Orthophosphate (R01845, EC 3.1.3.11, 3.1.3.37). Catalysed by fructose-1,6-bisphosphatase II / sedoheptulose-1,7-bisphosphatase: glpX.
11) Sedoheptulose 7-phosphate + D-Glyceraldehyde 3-phosphate <=> D-Ribose 5-phosphate + D-Xylulose 5-phosphate (R01641, EC 2.2.1.1). Catalysed by transketolase: tkt.
12) D-Ribose 5-phosphate <=> D-Ribulose 5-phosphate (R01056, EC 5.3.1.6). Catalysed by ribose 5-phosphate isomerase A: rpiA (AABB31_18390).
13) From the product of step 11: D-Xylulose 5-phosphate => D-Ribulose 5-phosphate. D-Ribulose 5-phosphate <=> D-Xylulose 5-phosphate (R01529, EC 5.1.3.1). Catalysed by ribulose-phosphate 3-epimerase: rpe (AABB31_08250).
14) D-Ribulose 5-phosphate => D-Ribulose 1,5-bisphosphate. Reaction R01523.

Further reactions
* Oxaloacetate => (S)-Malate. (S)-Malate + NAD+ <=> Oxaloacetate + NADH + H+ (R00342, EC 1.1.1.37). Catalysed by malate dehydrogenase: mdh (AABB31_20780).
